Pantothenate and CoA biosynthesis - Gordonia mangrovi
KEGG pathway gmg00770
Organism: Gordonia mangrovi (Prokaryotes > Bacteria > Actinomycetota > Gordonia)
Genes are placed on KEGG's reference pathway by orthology. The organism may not use every step.
Class: Metabolism > Metabolism of cofactors and vitamins

Coenzyme A biosynthesis, pantothenate => CoA (module M00120, complete in this genome):
(1) Pantothenate => D-4'-Phosphopantothenate. ATP + Pantothenate <=> ADP + D-4'-Phosphopantothenate (R03018, EC 2.7.1.33). Catalysed by type I pantothenate kinase: coaA (NWF22_18635); type III pantothenate kinase: NWF22_06500.
(2) D-4'-Phosphopantothenate => (R)-4'-Phosphopantothenoyl-L-cysteine. CTP + D-4'-Phosphopantothenate + L-Cysteine <=> CMP + Diphosphate + (R)-4'-Phosphopantothenoyl-L-cysteine (R04231, EC 6.3.2.5). Catalysed by phosphopantothenoylcysteine decarboxylase / phosphopantothenate---cysteine ligase: coaBC (NWF22_21860).
(3) (R)-4'-Phosphopantothenoyl-L-cysteine => Pantetheine 4'-phosphate. (R)-4'-Phosphopantothenoyl-L-cysteine <=> Pantetheine 4'-phosphate + CO2 (R03269, EC 4.1.1.36). Catalysed by phosphopantothenoylcysteine decarboxylase / phosphopantothenate---cysteine ligase: coaBC.
(4) Pantetheine 4'-phosphate <=> Dephospho-CoA. ATP + Pantetheine 4'-phosphate <=> Diphosphate + Dephospho-CoA (R03035, EC 2.7.7.3). Catalysed by pantetheine-phosphate adenylyltransferase: coaD (NWF22_20430).
(5) Dephospho-CoA => CoA. ATP + Dephospho-CoA <=> ADP + CoA (R00130, EC 2.7.1.24). Catalysed by dephospho-CoA kinase: coaE (NWF22_23910).

Pantothenate biosynthesis, valine/L-aspartate => pantothenate (module M00119, partly present):
(1) L-Valine <=> 3-Methyl-2-oxobutanoic acid. L-Valine + 2-Oxoglutarate <=> 3-Methyl-2-oxobutanoic acid + L-Glutamate (R01214, EC 2.6.1.42). Catalysed by branched-chain amino acid aminotransferase: NWF22_00395.
(2) 3-Methyl-2-oxobutanoic acid => 2-Dehydropantoate. 5,10-Methylenetetrahydrofolate + 3-Methyl-2-oxobutanoic acid + H2O <=> Tetrahydrofolate + 2-Dehydropantoate (R01226, EC 2.1.2.11). Catalysed by 3-methyl-2-oxobutanoate hydroxymethyltransferase: panB (NWF22_00480).
(3) 2-Dehydropantoate <=> (R)-Pantoate. Reaction R02472. No gene is listed for this step.
(4) New starting compound: L-Aspartate => beta-Alanine. L-Aspartate <=> beta-Alanine + CO2 (R00489, EC 4.1.1.11). Catalysed by aspartate 1-decarboxylase: NWF22_06505.
(5) (R)-Pantoate + beta-Alanine => Pantothenate. ATP + (R)-Pantoate + beta-Alanine <=> AMP + Diphosphate + Pantothenate (R02473, EC 6.3.2.1). Catalysed by pantoate--beta-alanine ligase: panC (NWF22_06510).

Further reactions:
  3-Aminopropanal => beta-Alanine. 3-Aminopropanal + NAD+ + H2O <=> beta-Alanine + NADH + H+ (R00904, EC 1.2.1.3). Catalysed by aldehyde dehydrogenase (NAD+): NWF22_03815, NWF22_06200, NWF22_08915, NWF22_09090, NWF22_14520, NWF22_15035, NWF22_15495, NWF22_16660, NWF22_18325, NWF22_22750.
  Pantetheine 4'-phosphate <=> Dephospho-CoA. Dephospho-CoA + H2O <=> Pantetheine 4'-phosphate + AMP (R03036, EC 3.6.1.9). Catalysed by nucleoside triphosphate diphosphatase: NWF22_18190.
  CoA + Apo-[acyl-carrier protein] => Acyl-carrier protein + Adenosine 3',5'-bisphosphate. CoA + Apo-[acyl-carrier protein] <=> Adenosine 3',5'-bisphosphate + Acyl-carrier protein (R01625, EC 2.7.8.7). Catalysed by holo-[acyl-carrier protein] synthase: NWF22_20050; enterobactin synthetase component D / holo-[acyl-carrier protein] synthase: NWF22_20865.
  Acyl-carrier protein => Pantetheine 4'-phosphate + Apo-[acyl-carrier protein]. Acyl-carrier protein + H2O <=> Pantetheine 4'-phosphate + Apo-[acyl-carrier protein] (R01623, EC 3.1.4.14). Catalysed by [acyl-carrier-protein] phosphodiesterase: NWF22_20860.
  Pyruvate => (S)-2-Acetolactate. (S)-2-Acetolactate + CO2 <=> 2 Pyruvate (R00226, EC 2.2.1.6). Catalysed by acetolactate synthase I/II/III large subunit: NWF22_01185, NWF22_17355; acetolactate synthase I/III small subunit: ilvN (NWF22_01180).
  (S)-2-Acetolactate => (R)-2,3-Dihydroxy-3-methylbutanoate. (R)-2,3-Dihydroxy-3-methylbutanoate + NADP+ <=> (S)-2-Acetolactate + NADPH + H+ (R04439, EC 1.1.1.86). Catalysed by ketol-acid reductoisomerase: ilvC (NWF22_01175).
  (R)-2,3-Dihydroxy-3-methylbutanoate => 3-Methyl-2-oxobutanoic acid. (R)-2,3-Dihydroxy-3-methylbutanoate <=> 3-Methyl-2-oxobutanoic acid + H2O (R04441, EC 4.2.1.9). Catalysed by dihydroxy-acid dehydratase: ilvD (NWF22_01195), ilvD (NWF22_23125).
  3-Ureidopropionate => beta-Alanine. 3-Ureidopropionate + H2O <=> beta-Alanine + CO2 + Ammonia (R00905, EC 3.5.1.6). Catalysed by beta-ureidopropionase / N-carbamoyl-L-amino-acid hydrolase: NWF22_12075.
  Pantetheine => Pantetheine 4'-phosphate. ATP + Pantetheine <=> ADP + Pantetheine 4'-phosphate (R02971, EC 2.7.1.33). Catalysed by type I pantothenate kinase: coaA; type III pantothenate kinase: NWF22_06500.
  N-((R)-Pantothenoyl)-L-cysteine => (R)-4'-Phosphopantothenoyl-L-cysteine. ATP + N-((R)-Pantothenoyl)-L-cysteine <=> ADP + (R)-4'-Phosphopantothenoyl-L-cysteine (R04391, EC 2.7.1.33). Catalysed by type I pantothenate kinase: coaA; type III pantothenate kinase: NWF22_06500.

Modules complete in this genome:
  Valine/isoleucine biosynthesis, pyruvate => valine / 2-oxobutanoate => isoleucine (M00019)
  Coenzyme A biosynthesis, pantothenate => CoA (M00120)
